A KEGG organism pathway
Organism: Polypterus senegalus (gray bichir) (Eukaryotes > Animals > Fishes > other Actinopterygii)
The steps and any description are KEGG's general ones. This genome's genes are matched to them by orthology.

Reaction sequence 1
1. Tetrahydrofolate <=> 5,10-Methylenetetrahydrofolate. 5,10-Methylenetetrahydrofolate + Glycine + H2O <=> Tetrahydrofolate + L-Serine (R00945, EC 2.1.2.1). Catalysed by glycine hydroxymethyltransferase: shmt2 (120524806), shmt1 (120542765).
2. 5,10-Methylenetetrahydrofolate <=> 5,10-Methenyltetrahydrofolate. 5,10-Methylenetetrahydrofolate + NADP+ <=> 5,10-Methenyltetrahydrofolate + NADPH (R01220, EC 1.5.1.5). Catalysed by methylenetetrahydrofolate dehydrogenase (NADP+) / methenyltetrahydrofolate cyclohydrolase / formyltetrahydrofolate synthetase: 120518354. Alternatively: 5,10-Methylenetetrahydrofolate + NAD+ <=> 5,10-Methenyltetrahydrofolate + NADH (R01218, EC 1.5.1.15). Catalysed by methylenetetrahydrofolate dehydrogenase(NAD+) / 5,10-methenyltetrahydrofolate cyclohydrolase: 120527431, mthfd2 (120538870).
3. 5,10-Methenyltetrahydrofolate <=> 10-Formyltetrahydrofolate. 5,10-Methenyltetrahydrofolate + H2O <=> 10-Formyltetrahydrofolate + H+ (R01655, EC 3.5.4.9). Catalysed by methylenetetrahydrofolate dehydrogenase (NADP+) / methenyltetrahydrofolate cyclohydrolase / formyltetrahydrofolate synthetase: 120518354; methylenetetrahydrofolate dehydrogenase(NAD+) / 5,10-methenyltetrahydrofolate cyclohydrolase: 120527431, mthfd2.
4. 10-Formyltetrahydrofolate <=> Tetrahydrofolate. Tetrahydrofolate + Formate + ATP <=> ADP + Orthophosphate + 10-Formyltetrahydrofolate (R00943, EC 6.3.4.3). Catalysed by methylenetetrahydrofolate dehydrogenase (NADP+) / methenyltetrahydrofolate cyclohydrolase / formyltetrahydrofolate synthetase: 120518354; monofunctional C1-tetrahydrofolate synthase, mitochondrial: mthfd1l (120525476).

Reaction sequence 2
1. L-Methionine => S-Adenosyl-L-methionine. Orthophosphate + Diphosphate + S-Adenosyl-L-methionine <=> ATP + L-Methionine + H2O (R00177, EC 2.5.1.6). Catalysed by S-adenosylmethionine synthetase: 120521513, mat2al (120532623), mat2ab (120538950), 120542872.
2. S-Adenosyl-L-methionine => S-Adenosyl-L-homocysteine. S-Adenosyl-L-methionine + DNA cytosine <=> S-Adenosyl-L-homocysteine + 5-Methylcytosine in DNA (R04858, EC 2.1.1.37). Catalysed by DNA (cytosine-5)-methyltransferase 1: dnmt1 (120539965); DNA (cytosine-5)-methyltransferase 3: dnmt3ab (120525990).
3. S-Adenosyl-L-homocysteine => L-Homocysteine. S-Adenosyl-L-homocysteine + H2O <=> Adenosine + L-Homocysteine (R00192, EC 3.13.2.1). Catalysed by adenosylhomocysteinase: ahcy (120514701), ahcyl1 (120525885), ahcyl2b (120533890).
4. L-Serine + L-Homocysteine => L-Cystathionine. L-Serine + L-Homocysteine <=> L-Cystathionine + H2O (R01290, EC 4.2.1.22). Catalysed by cystathionine beta-synthase: cbsa (120523077).

Reaction sequence 3
1. Betaine => N,N-Dimethylglycine. Betaine + L-Homocysteine <=> N,N-Dimethylglycine + L-Methionine (R02821, EC 2.1.1.5). Catalysed by betaine-homocysteine S-methyltransferase: bhmt (120532416).
2. N,N-Dimethylglycine => Sarcosine. N,N-Dimethylglycine + Tetrahydrofolate + Electron-transferring flavoprotein <=> Sarcosine + 5,10-Methylenetetrahydrofolate + Reduced electron-transferring flavoprotein (R01565, EC 1.5.8.4). Catalysed by dimethylglycine dehydrogenase: dmgdh (120532415).
3. Sarcosine => Glycine. Sarcosine + Tetrahydrofolate + Electron-transferring flavoprotein <=> Glycine + 5,10-Methylenetetrahydrofolate + Reduced electron-transferring flavoprotein (R00611, EC 1.5.8.3). Catalysed by sarcosine dehydrogenase: sardh (120535140).

Further reactions
L-Cystathionine => L-Cysteine. L-Cystathionine + H2O <=> L-Cysteine + Ammonia + 2-Oxobutanoate (R01001, EC 4.4.1.1). Catalysed by cystathionine gamma-lyase: cth (120538354).
Betaine aldehyde => Betaine. Betaine aldehyde + NAD+ + H2O <=> Betaine + NADH + 2 H+ (R02565, EC 1.2.1.8). Catalysed by aldehyde dehydrogenase family 7 member A1: aldh7a1 (120532717).
Betaine aldehyde => Betaine. Betaine aldehyde + NADP+ + H2O <=> Betaine + NADPH + 2 H+ (R02566, EC 1.2.1.8). Catalysed by aldehyde dehydrogenase family 7 member A1: aldh7a1.
5-Methyltetrahydrofolate <=> Tetrahydrofolate. 5-Methyltetrahydrofolate + L-Homocysteine <=> Tetrahydrofolate + L-Methionine (R00946, EC 2.1.1.13). Catalysed by 5-methyltetrahydrofolate--homocysteine methyltransferase: mtr (120516249).
Tetrahydrofolate <=> 5,10-Methylenetetrahydrofolate. [Protein]-S8-aminomethyldihydrolipoyllysine + Tetrahydrofolate <=> Dihydrolipoylprotein + 5,10-Methylenetetrahydrofolate + Ammonia (R04125, EC 2.1.2.10). Catalysed by glycine cleavage system T protein (aminomethyltransferase): amt (120540432).
5,10-Methylenetetrahydrofolate => 5-Methyltetrahydrofolate. 5-Methyltetrahydrofolate + NADP+ <=> 5,10-Methylenetetrahydrofolate + NADPH + H+ (R01224, EC 1.5.1.53). Catalysed by methylenetetrahydrofolate reductase (NADPH): mthfr (120531063).
5,10-Methylenetetrahydrofolate <=> Dihydrofolate. dUMP + 5,10-Methylenetetrahydrofolate <=> Dihydrofolate + dTMP (R02101, EC 2.1.1.45). Catalysed by thymidylate synthase: tyms (120530386).
Dihydrofolate <=> Tetrahydrofolate. Tetrahydrofolate + NAD+ <=> Dihydrofolate + NADH + H+ (R00936, EC 1.5.1.3). Catalysed by dihydrofolate reductase: dhfr (120532842), zgc:153031 (120534215).
Dihydrofolate <=> Tetrahydrofolate. Tetrahydrofolate + NADP+ <=> Dihydrofolate + NADPH + H+ (R00939, EC 1.5.1.3). Catalysed by dihydrofolate reductase: dhfr, zgc:153031.
5,10-Methenyltetrahydrofolate => Folinic acid. Folinic acid <=> 5,10-Methenyltetrahydrofolate + H2O (R02300, EC 2.1.2.10). Catalysed by glycine cleavage system T protein (aminomethyltransferase): amt.
Folinic acid => 5,10-Methenyltetrahydrofolate. ATP + Folinic acid + H+ <=> ADP + Orthophosphate + 5,10-Methenyltetrahydrofolate (R02301, EC 6.3.3.2). Catalysed by 5-formyltetrahydrofolate cyclo-ligase: mthfs (120541264).
5,10-Methenyltetrahydrofolate <=> 5-Formiminotetrahydrofolate. 5-Formiminotetrahydrofolate + H+ <=> 5,10-Methenyltetrahydrofolate + Ammonia (R02302, EC 4.3.1.4). Catalysed by glutamate formiminotransferase / formiminotetrahydrofolate cyclodeaminase: ftcd (120531242).
5-Formiminotetrahydrofolate <=> Tetrahydrofolate. 5-Formiminotetrahydrofolate + L-Glutamate <=> Tetrahydrofolate + N-Formimino-L-glutamate (R02287, EC 2.1.2.5). Catalysed by glutamate formiminotransferase / formiminotetrahydrofolate cyclodeaminase: ftcd.
5,10-Methenyltetrahydrofolate => Tetrahydrofolate. 5'-Phosphoribosylglycinamide + 5,10-Methenyltetrahydrofolate + H2O <=> 5'-Phosphoribosyl-N-formylglycinamide + Tetrahydrofolate (R04326, EC 2.1.2.2). Catalysed by phosphoribosylamine--glycine ligase / phosphoribosylglycinamide formyltransferase / phosphoribosylformylglycinamidine cyclo-ligase: gart (120522674).
Folinic acid => Tetrahydrofolate. Folinic acid + L-Glutamate <=> Tetrahydrofolate + N-Formyl-L-glutamate (R03189, EC 2.1.2.5). Catalysed by glutamate formiminotransferase / formiminotetrahydrofolate cyclodeaminase: ftcd.
10-Formyltetrahydrofolate => Tetrahydrofolate. 10-Formyltetrahydrofolate + NADP+ + H2O <=> Tetrahydrofolate + CO2 + NADPH + H+ (R00941, EC 1.5.1.6). Catalysed by formyltetrahydrofolate dehydrogenase: aldh1l2 (120534321), aldh1l1 (120540392).
10-Formyltetrahydrofolate <=> Tetrahydrofolate. 10-Formyltetrahydrofolate + 5'-Phosphoribosylglycinamide <=> Tetrahydrofolate + 5'-Phosphoribosyl-N-formylglycinamide (R04325, EC 2.1.2.2). Catalysed by phosphoribosylamine--glycine ligase / phosphoribosylglycinamide formyltransferase / phosphoribosylformylglycinamidine cyclo-ligase: gart.
10-Formyltetrahydrofolate <=> Tetrahydrofolate. 10-Formyltetrahydrofolate + 1-(5'-Phosphoribosyl)-5-amino-4-imidazolecarboxamide <=> Tetrahydrofolate + 1-(5'-Phosphoribosyl)-5-formamido-4-imidazolecarboxamide (R04560, EC 2.1.2.3). Catalysed by phosphoribosylaminoimidazolecarboxamide formyltransferase / IMP cyclohydrolase: atic (120522447).
Glycine + S-Adenosyl-L-methionine => Sarcosine + S-Adenosyl-L-homocysteine. S-Adenosyl-L-methionine + Glycine <=> S-Adenosyl-L-homocysteine + Sarcosine (R00367, EC 2.1.1.20). Catalysed by glycine N-methyltransferase: gnmt (120526399).
L-Homocysteine => L-Methionine. S-Methyl-L-methionine + L-Homocysteine <=> 2 L-Methionine (R11063, EC 2.1.1.10). Catalysed by homocysteine S-methyltransferase: zgc:172121 (120523399).
Folate => Tetrahydrofolate. Tetrahydrofolate + 2 NAD+ <=> Folate + 2 NADH + 2 H+ (R00937, EC 1.5.1.3). Catalysed by dihydrofolate reductase: dhfr, zgc:153031.
Folate => Tetrahydrofolate. Tetrahydrofolate + 2 NADP+ <=> Folate + 2 NADPH + 2 H+ (R00940, EC 1.5.1.3). Catalysed by dihydrofolate reductase: dhfr, zgc:153031.
Folate <=> Dihydrofolate. Dihydrofolate + NAD+ <=> Folate + NADH + H+ (R02235, EC 1.5.1.3). Catalysed by dihydrofolate reductase: dhfr, zgc:153031.
Folate <=> Dihydrofolate. Dihydrofolate + NADP+ <=> Folate + NADPH + H+ (R02236, EC 1.5.1.3). Catalysed by dihydrofolate reductase: dhfr, zgc:153031.

Other genes on the map
gldc (120533006): glycine dehydrogenase (decarboxylating), mitochondrial [K00281; EC 1.4.4.2]
dldh (120533962): dihydrolipoyl dehydrogenase, mitochondrial [K00382; EC 1.8.1.4]
gcshb (120535461): glycine cleavage system protein H (aminomethyl carrier), b [K02437]

The pathway described above: One carbon pool by folate - Polypterus senegalus (gray bichir)
KEGG pathway psex00670
Class: Metabolism > Metabolism of cofactors and vitamins

Modules complete in this genome
Methionine degradation (M00035)
C1-unit interconversion, eukaryotes (M00141)
Cysteine biosynthesis, homocysteine + serine => cysteine (M00338)
Glycine cleavage system (M00621)
Betaine metabolism, animals, betaine => glycine (M00974)
